One subsystem of EMBL GEMs Methylobacter tundripaludum SV96, a genome-scale metabolic model of Methylobacter tundripaludum SV96: 4 reactions and 2 genes.
The model file names no subsystems; reactions are grouped by the subsystem or pathway that their identifiers have in BiGG, VMH, KEGG or MetaCyc, so a group may be only a fragment of its pathway.

reaction | equation | compartment | EC | gene rule | PMID
2 Methylprop 2 enoyl CoA  2 Methylbut 2 enoyl CoA | H2O + Trans-2-Methylbut-2-enoyl-CoA ⇌ (S)-3-Hydroxy-2-methylbutyryl-CoA | cytosol | 4.2.1.17 | - | -
3 hydroxyacyl CoA dehydrogenase  2 Methylacetoacetyl CoA | NAD+ + (S)-3-Hydroxy-2-methylbutyryl-CoA ⇌ H+ + NADH + 2-Methyl-3-acetoacetyl-CoA | cytosol | 1.1.1.35 | WP_006893153.1 | -
2-Methylacetyl-CoA thiolase | CoA + 2-Methyl-3-acetoacetyl-CoA → Acetyl-CoA + Propanoyl-CoA | cytosol | 2.3.1.9 | WP_006893154.1 | -
2-oxoisovalerate dehydrogenase (acylating; 3-methyl-2-oxopentanoate) | (S)-3-Methyl-2-oxopentanoate + CoA + NAD+ → CO2 + NADH + 2-Methylbutanoyl-CoA | cytosol | 1.2.1.25 | - | -

Genes: WP_006893153.1, WP_006893154.1

Subsystem: Valine, leucine and isoleucine degradation